Organism: Cucumis sativus
Source: MapMan bin assignment (MapMan store resource 536)

Genes assigned to this bin (2):
- csav3_6g004090
- csav3_5g035630

MapMan bin: Cell wall organisation > cutin and suberin > cuticular lipid formation > fatty acyl in-chain hydroxylase (CYP77A)
Identifier: 21.9.1.2
Parent bin: Cell wall organisation > cutin and suberin > cuticular lipid formation
